One subsystem of EMBL GEMs Arenimonas oryziterrae DSM 21050 YC6267, a genome-scale metabolic model of Arenimonas oryziterrae DSM 21050 YC6267: 115 reactions and 19 genes.
The model file names no subsystems; reactions are grouped by the subsystem or pathway that their identifiers have in BiGG, VMH, KEGG or MetaCyc, so a group may be only a fragment of its pathway.

- 2-Acyl-sn-glycero-3-phosphoethanolamine (n-C16:0) + ATP + Hexadecanoate (n-C16:0) → AMP + Phosphatidylethanolamine (dihexadecanoyl, n-C16:0) + Diphosphate in the cytosol. 2-acyl-glycerophospho-ethanolamine acyltransferase (n-C16:0) (EC 2.3.1.40), encoded by WP_022970392.1.
- 2-Acyl-sn-glycero-3-phosphoethanolamine (n-C18:0) + ATP + Octadecanoate (n-C18:0) → AMP + Phosphatidylethanolamine (dioctadecanoyl, n-C18:0) + Diphosphate in the cytosol. 2-acyl-glycerophospho-ethanolamine acyltransferase (n-C18:0) (EC 2.3.1.40), encoded by WP_022970392.1.
- H+ + Myristoyl-ACP (n-C14:0ACP) + Phosphate → Acyl carrier protein + Tetradecanoyl-phosphate (n-C14:0) in the cytosol. Acyl-(acyl carrier protein):phosphate acyltransferase (C14:0), no gene assigned.
- Glycerol 3-phosphate + Tetradecanoyl-phosphate (n-C14:0) → 1-tetradecanoyl-sn-glycerol 3-phosphate + H+ + Phosphate in the cytosol. Acyl-phosphate:glycerol-3-phosphate acyltransferase (C14:0), encoded by WP_051130492.1.
- 1-tetradecanoyl-sn-glycerol 3-phosphate + Myristoyl-ACP (n-C14:0ACP) → Acyl carrier protein + 1,2-ditetradecanoyl-sn-glycerol 3-phosphate in the cytosol. 1-tetradecanoyl-sn-glycerol 3-phosphate O-acyltransferase (n-C14:0) (EC 2.3.1.51), encoded by WP_033397634.1.
- CTP + H+ + 1,2-ditetradecanoyl-sn-glycerol 3-phosphate → CDP-1,2-ditetradecanoylglycerol + Diphosphate in the cytosol. CDP-diacylglycerol synthetase (n-C14:0) (EC 2.7.7.41), encoded by WP_022968074.1.
- CDP-1,2-ditetradecanoylglycerol + Glycerol 3-phosphate → CMP + H+ + Phosphatidylglycerophosphate (ditetradecanoyl, n-C14:0) in the cytosol. Phosphatidylglycerol synthase (n-C14:0), encoded by WP_022969266.1.
- H2O + Phosphatidylglycerophosphate (ditetradecanoyl, n-C14:0) → Phosphatidylglycerol (ditetradecanoyl, n-C14:0) + Phosphate in the cytosol. Phosphatidylglycerol phosphate phosphatase (n-C14:0), encoded by WP_022967885.1 or WP_022970122.1.
- H2O + 1,2-ditetradecanoyl-sn-glycerol 3-phosphate → 1,2-Diacyl-sn-glycerol (ditetradecanoyl, n-C14:0) + Phosphate in the cytosol. Phosphatidate phosphatase (n-C14:0), encoded by WP_022967885.1.
- 1,2-Diacyl-sn-glycerol (ditetradecanoyl, n-C14:0) + ATP → ADP + H+ + 1,2-ditetradecanoyl-sn-glycerol 3-phosphate in the cytosol. Diacylglycerol kinase (n-C14:0), encoded by WP_022968262.1.
- H2O + Tetradecanoyl-phosphate (n-C14:0) → 2 H+ + Phosphate + Tetradecanoate (n-C14:0) in the cytosol. Acylphosphatase (C14:0), encoded by WP_022968198.1.
- 2-Acyl-sn-glycero-3-phosphoethanolamine (n-C14:0) + ATP + Tetradecanoate (n-C14:0) → AMP + Phosphatidylethanolamine (ditetradecanoyl, n-C14:0) + Diphosphate in the cytosol. 2-acyl-glycerophospho-ethanolamine acyltransferase (n-C14:0), encoded by WP_022970392.1.
- H+ + Phosphate + Cis-tetradec-7-enoyl-[acyl-carrier protein] (n-C14:1) → Acyl carrier protein + Tetradecanoyl-phosphate (n-C14:1) in the cytosol. Acyl-(acyl carrier protein):phosphate acyltransferase (C14:1), no gene assigned.
- Glycerol 3-phosphate + Tetradecanoyl-phosphate (n-C14:1) → 1-tetradec-7-enoyl-sn-glycerol 3-phosphate + H+ + Phosphate in the cytosol. Acyl-phosphate:glycerol-3-phosphate acyltransferase (C14:1), encoded by WP_051130492.1.
- 1-tetradec-7-enoyl-sn-glycerol 3-phosphate + Cis-tetradec-7-enoyl-[acyl-carrier protein] (n-C14:1) → Acyl carrier protein + 1,2-ditetradec-7-enoyl-sn-glycerol 3-phosphate in the cytosol. 1-tetradec-7-enoyl-sn-glycerol 3-phosphate O-acyltransferase (n-C14:1) (EC 2.3.1.51), encoded by WP_033397634.1.
- CTP + H+ + 1,2-ditetradec-7-enoyl-sn-glycerol 3-phosphate → CDP-1,2-ditetradec-7-enoylglycerol + Diphosphate in the cytosol. CDP-diacylglycerol synthetase (n-C14:1) (EC 2.7.7.41), encoded by WP_022968074.1.
- CDP-1,2-ditetradec-7-enoylglycerol + Glycerol 3-phosphate → CMP + H+ + Phosphatidylglycerophosphate (ditetradec-7-enoyl, n-C14:1) in the cytosol. Phosphatidylglycerol synthase (n-C14:1), encoded by WP_022969266.1.
- H2O + Phosphatidylglycerophosphate (ditetradec-7-enoyl, n-C14:1) → Phosphatidylglycerol (ditetradec-7-enoyl, n-C14:1) + Phosphate in the cytosol. Phosphatidylglycerol phosphate phosphatase (n-C14:1), encoded by WP_022967885.1 or WP_022970122.1.
- H2O + 1,2-ditetradec-7-enoyl-sn-glycerol 3-phosphate → 1,2-Diacyl-sn-glycerol (ditetradec-7-enoyl, n-C14:1) + Phosphate in the cytosol. Phosphatidate phosphatase (n-C14:1), encoded by WP_022967885.1.
- 1,2-Diacyl-sn-glycerol (ditetradec-7-enoyl, n-C14:1) + ATP → ADP + H+ + 1,2-ditetradec-7-enoyl-sn-glycerol 3-phosphate in the cytosol. Diacylglycerol kinase (n-C14:1), encoded by WP_022968262.1.
- H2O + Tetradecanoyl-phosphate (n-C14:1) → 2 H+ + Phosphate + Tetradecenoate (n-C14:1) in the cytosol. Acylphosphatase (C14:1), encoded by WP_022968198.1.
- 2-Acyl-sn-glycero-3-phosphoethanolamine (n-C14:1) + ATP + Tetradecenoate (n-C14:1) → AMP + Phosphatidylethanolamine (ditetradec-7-enoyl, n-C14:1) + Diphosphate in the cytosol. 2-acyl-glycerophospho-ethanolamine acyltransferase (n-C14:1), encoded by WP_022970392.1.
- Dihydroxyacetone phosphate + H+ + NADPH → Glycerol 3-phosphate + NADP+ in the cytosol. Glycerol-3-phosphate dehydrogenase (NADP) (EC 1.1.1.94), encoded by WP_022969503.1.
- Dodecanoyl-ACP (n-C12:0ACP) + Glycerol 3-phosphate → 1-dodecanoyl-sn-glycerol 3-phosphate + Acyl carrier protein in the cytosol. Glycerol-3-phosphate acyltransferase (C12:0) (EC 2.3.1.15), encoded by WP_022969612.1.
- 1-dodecanoyl-sn-glycerol 3-phosphate + Dodecanoyl-ACP (n-C12:0ACP) → Acyl carrier protein + 1,2-didodecanoyl-sn-glycerol 3-phosphate in the cytosol. 1-tetradecanoyl-sn-glycerol 3-phosphate O-acyltransferase (n-C12:0) (EC 2.3.1.51), encoded by WP_033397634.1.
- CTP + H+ + 1,2-didodecanoyl-sn-glycerol 3-phosphate → CDP-1,2-didodecanoylglycerol + Diphosphate in the cytosol. CDP-diacylglycerol synthetase (n-C12:0) (EC 2.7.7.41), encoded by WP_022968074.1.
- CDP-1,2-didodecanoylglycerol + Glycerol 3-phosphate → CMP + H+ + Phosphatidylglycerophosphate (didodecanoyl, n-C12:0) in the cytosol. Phosphatidylglycerol synthase (n-C12:0) (EC 2.7.8.5), encoded by WP_022969266.1 or WP_022969860.1.
- H2O + Phosphatidylglycerophosphate (didodecanoyl, n-C12:0) → Phosphatidylglycerol (didodecanoyl, n-C12:0) + Phosphate in the cytosol. Phosphatidylglycerol phosphate phosphatase (n-C14:0) (EC 3.1.3.27), encoded by WP_022967885.1 or WP_022970122.1.
- CDP-1,2-didodecanoylglycerol + L-Serine → CMP + H+ + Phosphatidylserine (didodecanoyl, n-C12:0) in the cytosol. Phosphatidylserine syntase (n-C12:0) (EC 2.7.8.8), encoded by WP_022968488.1.
- H+ + Phosphatidylserine (didodecanoyl, n-C12:0) → CO2 + Phosphatidylethanolamine (didodecanoyl, n-C12:0) in the cytosol. Phosphatidylserine decarboxylase (n-C12:0) (EC 4.1.1.65), encoded by WP_022968930.1.
- H2O + 1,2-didodecanoyl-sn-glycerol 3-phosphate → 1,2-Diacyl-sn-glycerol (didodecanoyl, n-C12:0) + Phosphate in the cytosol. Phosphatidate phosphatase (n-C12:0), encoded by WP_022967885.1.
- 1,2-Diacyl-sn-glycerol (didodecanoyl, n-C12:0) + ATP → ADP + H+ + 1,2-didodecanoyl-sn-glycerol 3-phosphate in the cytosol. Diacylglycerol kinase (n-C12:0), encoded by WP_022968262.1.
- Glycerol 3-phosphate + Palmitoyl-ACP (n-C16:0ACP) → 1-hexadecanoyl-sn-glycerol 3-phosphate + Acyl carrier protein in the cytosol. Glycerol-3-phosphate acyltransferase (C16:0) (EC 2.3.1.15), encoded by WP_022969612.1.
- 1-hexadecanoyl-sn-glycerol 3-phosphate + Palmitoyl-ACP (n-C16:0ACP) → Acyl carrier protein + 1,2-dihexadecanoyl-sn-glycerol 3-phosphate in the cytosol. 1-hexadecanoyl-sn-glycerol 3-phosphate O-acyltransferase (n-C16:0) (EC 2.3.1.51), encoded by WP_026802608.1 or WP_033397634.1.
- CTP + H+ + 1,2-dihexadecanoyl-sn-glycerol 3-phosphate → CDP-1,2-dihexadecanoylglycerol + Diphosphate in the cytosol. CDP-diacylglycerol synthetase (n-C16:0) (EC 2.7.7.41), encoded by WP_022968074.1.
- CDP-1,2-dihexadecanoylglycerol + Glycerol 3-phosphate → CMP + H+ + Phosphatidylglycerophosphate (dihexadecanoyl, n-C16:0) in the cytosol. Phosphatidylglycerol synthase (n-C16:0) (EC 2.7.8.5), encoded by WP_022969266.1 or WP_022969860.1.
- H2O + Phosphatidylglycerophosphate (dihexadecanoyl, n-C16:0) → Phosphatidylglycerol (dihexadecanoyl, n-C16:0) + Phosphate in the cytosol. Phosphatidylglycerol phosphate phosphatase (n-C16:0) (EC 3.1.3.27), encoded by WP_022967885.1 or WP_022970122.1.
- CDP-1,2-dihexadecanoylglycerol + L-Serine → CMP + H+ + Phosphatidylserine (dihexadecanoyl, n-C16:0) in the cytosol. Phosphatidylserine syntase (n-C16:0) (EC 2.7.8.8), encoded by WP_022968488.1.
- H+ + Phosphatidylserine (dihexadecanoyl, n-C16:0) → CO2 + Phosphatidylethanolamine (dihexadecanoyl, n-C16:0) in the cytosol. Phosphatidylserine decarboxylase (n-C16:0) (EC 4.1.1.65), encoded by WP_022968930.1.
- H2O + 1,2-dihexadecanoyl-sn-glycerol 3-phosphate → 1,2-Diacyl-sn-glycerol (dihexadecanoyl, n-C16:0) + Phosphate in the cytosol. Phosphatidate phosphatase (n-C16:0) (EC 3.1.3.4), encoded by WP_022967885.1.
- 1,2-Diacyl-sn-glycerol (dihexadecanoyl, n-C16:0) + ATP → ADP + H+ + 1,2-dihexadecanoyl-sn-glycerol 3-phosphate in the cytosol. Diacylglycerol kinase (n-C16:0) (EC 2.7.1.107), encoded by WP_022968262.1.
- Glycerol 3-phosphate + Cis-hexadec-9-enoyl-[acyl-carrier protein] (n-C16:1) → 1-hexadec-9-enoyl-sn-glycerol 3-phosphate + Acyl carrier protein in the cytosol. Glycerol-3-phosphate acyltransferase (C16:1) (EC 2.3.1.15), encoded by WP_022969612.1.
- 1-hexadec-9-enoyl-sn-glycerol 3-phosphate + Cis-hexadec-9-enoyl-[acyl-carrier protein] (n-C16:1) → Acyl carrier protein + 1,2-dihexadec-9-enoyl-sn-glycerol 3-phosphate in the cytosol. 1-hexadec-7-enoyl-sn-glycerol 3-phosphate O-acyltransferase (n-C16:1) (EC 2.3.1.51), encoded by WP_033397634.1.
- CTP + H+ + 1,2-dihexadec-9-enoyl-sn-glycerol 3-phosphate → CDP-1,2-dihexadec-9-enoylglycerol + Diphosphate in the cytosol. CDP-diacylglycerol synthetase (n-C16:1) (EC 2.7.7.41), encoded by WP_022968074.1.
- CDP-1,2-dihexadec-9-enoylglycerol + Glycerol 3-phosphate → CMP + H+ + Phosphatidylglycerophosphate (dihexadec-9-enoyl, n-C16:1) in the cytosol. Phosphatidylglycerol synthase (n-C16:1) (EC 2.7.8.5), encoded by WP_022969266.1 or WP_022969860.1.
- H2O + Phosphatidylglycerophosphate (dihexadec-9-enoyl, n-C16:1) → Phosphatidylglycerol (dihexadec-9-enoyl, n-C16:1) + Phosphate in the cytosol. Phosphatidylglycerol phosphate phosphatase (n-C16:1) (EC 3.1.3.27), encoded by WP_022967885.1 or WP_022970122.1.
- CDP-1,2-dihexadec-9-enoylglycerol + L-Serine → CMP + H+ + Phosphatidylserine (dihexadec-9-enoyl, n-C16:1) in the cytosol. Phosphatidylserine syntase (n-C16:1) (EC 2.7.8.8), encoded by WP_022968488.1.
- H+ + Phosphatidylserine (dihexadec-9-enoyl, n-C16:1) → CO2 + Phosphatidylethanolamine (dihexadec-9enoyl, n-C16:1) in the cytosol. Phosphatidylserine decarboxylase (n-C16:1) (EC 4.1.1.65), encoded by WP_022968930.1.
- H2O + 1,2-dihexadec-9-enoyl-sn-glycerol 3-phosphate → 1,2-Diacyl-sn-glycerol (dihexadec-9-enoyl, n-C16:1) + Phosphate in the cytosol. Phosphatidate phosphatase (n-C16:1), encoded by WP_022967885.1.
- 1,2-Diacyl-sn-glycerol (dihexadec-9-enoyl, n-C16:1) + ATP → ADP + H+ + 1,2-dihexadec-9-enoyl-sn-glycerol 3-phosphate in the cytosol. Diacylglycerol kinase (n-C16:1), encoded by WP_022968262.1.
- Glycerol 3-phosphate + Octadecanoyl-ACP (n-C18:0ACP) → 1-octadecanoyl-sn-glycerol 3-phosphate + Acyl carrier protein in the cytosol. Glycerol-3-phosphate acyltransferase (C18:0) (EC 2.3.1.15), encoded by WP_022969612.1.
- 1-octadecanoyl-sn-glycerol 3-phosphate + Octadecanoyl-ACP (n-C18:0ACP) → Acyl carrier protein + 1,2-dioctadecanoyl-sn-glycerol 3-phosphate in the cytosol. 1-octadecanoyl-sn-glycerol 3-phosphate O-acyltransferase (n-C18:0) (EC 2.3.1.51), encoded by WP_033397634.1.
- CTP + H+ + 1,2-dioctadecanoyl-sn-glycerol 3-phosphate → CDP-1,2-dioctadecanoylglycerol + Diphosphate in the cytosol. CDP-diacylglycerol synthetase (n-C18:0) (EC 2.7.7.41), encoded by WP_022968074.1.
- CDP-1,2-dioctadecanoylglycerol + Glycerol 3-phosphate → CMP + H+ + Phosphatidylglycerophosphate (dioctadecanoyl, n-C18:0) in the cytosol. Phosphatidylglycerol synthase (n-C18:0) (EC 2.7.8.5), encoded by WP_022969266.1 or WP_022969860.1.
- H2O + Phosphatidylglycerophosphate (dioctadecanoyl, n-C18:0) → Phosphatidylglycerol (dioctadecanoyl, n-C18:0) + Phosphate in the cytosol. Phosphatidylglycerol phosphate phosphatase (n-C18:0) (EC 3.1.3.27), encoded by WP_022967885.1 or WP_022970122.1.
- CDP-1,2-dioctadecanoylglycerol + L-Serine → CMP + H+ + Phosphatidylserine (dioctadecanoyl, n-C18:0) in the cytosol. Phosphatidylserine syntase (n-C18:0) (EC 2.7.8.8), encoded by WP_022968488.1.
- H+ + Phosphatidylserine (dioctadecanoyl, n-C18:0) → CO2 + Phosphatidylethanolamine (dioctadecanoyl, n-C18:0) in the cytosol. Phosphatidylserine decarboxylase (n-C18:0) (EC 4.1.1.65), encoded by WP_022968930.1.
- H2O + 1,2-dioctadecanoyl-sn-glycerol 3-phosphate → 1,2-Diacyl-sn-glycerol (dioctadecanoyl, n-C18:0) + Phosphate in the cytosol. Phosphatidate phosphatase (n-C18:0), encoded by WP_022967885.1.
- 1,2-Diacyl-sn-glycerol (dioctadecanoyl, n-C18:0) + ATP → ADP + H+ + 1,2-dioctadecanoyl-sn-glycerol 3-phosphate in the cytosol. Diacylglycerol kinase (n-C18:0), encoded by WP_022968262.1.
- Glycerol 3-phosphate + Cis-octadec-11-enoyl-[acyl-carrier protein] (n-C18:1) → 1-octadec-11-enoyl-sn-glycerol 3-phosphate + Acyl carrier protein in the cytosol. Glycerol-3-phosphate acyltransferase (C18:1) (EC 2.3.1.15), encoded by WP_022969612.1.
- 1-octadec-11-enoyl-sn-glycerol 3-phosphate + Cis-octadec-11-enoyl-[acyl-carrier protein] (n-C18:1) → Acyl carrier protein + 1,2-dioctadec-11-enoyl-sn-glycerol 3-phosphate in the cytosol. 1-octadec-7-enoyl-sn-glycerol 3-phosphate O-acyltransferase (n-C18:1) (EC 2.3.1.51), encoded by WP_033397634.1.
- CTP + H+ + 1,2-dioctadec-11-enoyl-sn-glycerol 3-phosphate → CDP-1,2-dioctadec-11-enoylglycerol + Diphosphate in the cytosol. CDP-diacylglycerol synthetase (n-C18:1) (EC 2.7.7.41), encoded by WP_022968074.1.
- CDP-1,2-dioctadec-11-enoylglycerol + Glycerol 3-phosphate → CMP + H+ + Phosphatidylglycerophosphate (dioctadec-11-enoyl, n-C18:1) in the cytosol. Phosphatidylglycerol synthase (n-C18:1) (EC 2.7.8.5), encoded by WP_022969266.1 or WP_022969860.1.
- H2O + Phosphatidylglycerophosphate (dioctadec-11-enoyl, n-C18:1) → Phosphatidylglycerol (dioctadec-11-enoyl, n-C18:1) + Phosphate in the cytosol. Phosphatidylglycerol phosphate phosphatase (n-C18:1) (EC 3.1.3.27), encoded by WP_022967885.1 or WP_022970122.1.
- CDP-1,2-dioctadec-11-enoylglycerol + L-Serine → CMP + H+ + Phosphatidylserine (dioctadec-11-enoyl, n-C18:1) in the cytosol. Phosphatidylserine syntase (n-C18:1) (EC 2.7.8.8), encoded by WP_022968488.1.
- H+ + Phosphatidylserine (dioctadec-11-enoyl, n-C18:1) → CO2 + Phosphatidylethanolamine (dioctadec-11-enoyl, n-C18:1) in the cytosol. Phosphatidylserine decarboxylase (n-C18:1) (EC 4.1.1.65), encoded by WP_022968930.1.
- H2O + 1,2-dioctadec-11-enoyl-sn-glycerol 3-phosphate → 1,2-Diacyl-sn-glycerol (dioctadec-11-enoyl, n-C18:1) + Phosphate in the cytosol. Phosphatidate phosphatase (n-C18:1), encoded by WP_022967885.1.
- 1,2-Diacyl-sn-glycerol (dioctadec-11-enoyl, n-C18:1) + ATP → ADP + H+ + 1,2-dioctadec-11-enoyl-sn-glycerol 3-phosphate in the cytosol. Diacylglycerol kinase (n-C18:1), encoded by WP_022968262.1.
- H2O + Phosphatidylglycerophosphate (didodecanoyl, n-C12:0) → Phosphatidylglycerol (didodecanoyl, n-C12:0) + Phosphate in the periplasm. Phosphatidylglycerol phosphate phosphatase (periplasm, n-C14:0) (EC 3.1.3.27), encoded by WP_022967885.1 or WP_022970122.1.
- 2 Phosphatidylglycerol (didodecanoyl, n-C12:0) ⇌ Cardiolipin (tetradodecanoyl, n-C12:0) + Glycerol in the periplasm. Cardiolipin synthase (periplasmic, n-C12:0), encoded by WP_022969534.1 or WP_022969579.1 or WP_026802573.1.
- Cardiolipin (tetradodecanoyl, n-C12:0) + H2O → H+ + 1,2-didodecanoyl-sn-glycerol 3-phosphate + Phosphatidylglycerol (didodecanoyl, n-C12:0) in the periplasm. Cardiolipin hydrolase (periplasm, n-C12:0), no gene assigned.
- H2O + 1,2-didodecanoyl-sn-glycerol 3-phosphate → 1-dodecanoyl-sn-glycerol 3-phosphate + Dodecanoate (n-C12:0) + H+ in the periplasm. Phospholipase A2 (phosphatidate, n-C12:0) (periplasm) (EC 3.1.1.4), no gene assigned.
- 1-dodecanoyl-sn-glycerol 3-phosphate + H2O → Dodecanoate (n-C12:0) + Glycerol 3-phosphate + H+ in the periplasm. Lysophospholipase L1 (2-acylglycerophosphotidate, n-C12:0) (periplasm) (EC 3.1.1.5), encoded by WP_026802617.1.
- 2 Phosphatidylglycerol (ditetradecanoyl, n-C14:0) ⇌ Cardiolipin (tetratetradecanoyl, n-C14:0) + Glycerol in the periplasm. Cardiolipin synthase (periplasmic, n-C14:0), encoded by WP_022969534.1 or WP_026802573.1.
- Cardiolipin (tetratetradecanoyl, n-C14:0) + H2O → H+ + 1,2-ditetradecanoyl-sn-glycerol 3-phosphate + Phosphatidylglycerol (ditetradecanoyl, n-C14:0) in the periplasm. Cardiolipin hydrolase (periplasm, n-C14:0), no gene assigned.
- H2O + 1,2-ditetradecanoyl-sn-glycerol 3-phosphate → 1-tetradecanoyl-sn-glycerol 3-phosphate + H+ + Tetradecanoate (n-C14:0) in the periplasm. Phospholipase A2 (phosphatidate, n-C14:0) (periplasm) (EC 3.1.1.4), no gene assigned.
- 1-tetradecanoyl-sn-glycerol 3-phosphate + H2O → Glycerol 3-phosphate + H+ + Tetradecanoate (n-C14:0) in the periplasm. Lysophospholipase L1 (2-acylglycerophosphotidate, n-C14:0) (periplasm) (EC 3.1.1.5), encoded by WP_026802617.1.
- 2 Phosphatidylglycerol (ditetradec-7-enoyl, n-C14:1) ⇌ Cardiolipin (tetratetradec-7-enoyl, n-C14:1) + Glycerol in the periplasm. Cardiolipin synthase (periplasmic, n-C14:1), encoded by WP_022969534.1 or WP_026802573.1.
- Cardiolipin (tetratetradec-7-enoyl, n-C14:1) + H2O → H+ + 1,2-ditetradec-7-enoyl-sn-glycerol 3-phosphate + Phosphatidylglycerol (ditetradec-7-enoyl, n-C14:1) in the periplasm. Cardiolipin hydrolase (periplasm, n-C14:1), no gene assigned.
- H2O + 1,2-ditetradec-7-enoyl-sn-glycerol 3-phosphate → 1-tetradec-7-enoyl-sn-glycerol 3-phosphate + H+ + Tetradecenoate (n-C14:1) in the periplasm. Phospholipase A2 (phosphatidate, n-C14:1) (periplasm) (EC 3.1.1.4), no gene assigned.
- 1-tetradec-7-enoyl-sn-glycerol 3-phosphate + H2O → Glycerol 3-phosphate + H+ + Tetradecenoate (n-C14:1) in the periplasm. Lysophospholipase L1 (2-acylglycerophosphotidate, n-C14:1) (periplasm) (EC 3.1.1.5), encoded by WP_026802617.1.
- 2 Phosphatidylglycerol (dihexadecanoyl, n-C16:0) ⇌ Cardiolipin (tetrahexadecanoyl, n-C16:0) + Glycerol in the periplasm. Cardiolipin synthase (periplasmic, n-C16:0), encoded by WP_022969534.1 or WP_022969579.1 or WP_026802573.1.
- Cardiolipin (tetrahexadecanoyl, n-C16:0) + H2O → H+ + 1,2-dihexadecanoyl-sn-glycerol 3-phosphate + Phosphatidylglycerol (dihexadecanoyl, n-C16:0) in the periplasm. Cardiolipin hydrolase (periplasm, n-C16:0), no gene assigned.
- H2O + 1,2-dihexadecanoyl-sn-glycerol 3-phosphate → 1-hexadecanoyl-sn-glycerol 3-phosphate + H+ + Hexadecanoate (n-C16:0) in the periplasm. Phospholipase A2 (phosphatidate, n-C16:0) (periplasm) (EC 3.1.1.4), no gene assigned.
- 1-hexadecanoyl-sn-glycerol 3-phosphate + H2O → Glycerol 3-phosphate + H+ + Hexadecanoate (n-C16:0) in the periplasm. Lysophospholipase L1 (2-acylglycerophosphotidate, n-C16:0) (periplasm) (EC 3.1.1.5), encoded by WP_026802617.1.
- 2 Phosphatidylglycerol (dihexadec-9-enoyl, n-C16:1) ⇌ Cardiolipin (tetrahexadec-9-enoyl, n-C16:1) + Glycerol in the periplasm. Cardiolipin synthase (periplasmic, n-C16:1), encoded by WP_022969534.1 or WP_022969579.1 or WP_026802573.1.
- Cardiolipin (tetrahexadec-9-enoyl, n-C16:1) + H2O → H+ + 1,2-dihexadec-9-enoyl-sn-glycerol 3-phosphate + Phosphatidylglycerol (dihexadec-9-enoyl, n-C16:1) in the periplasm. Cardiolipin hydrolase (periplasm, n-C16:1), no gene assigned.
- H2O + 1,2-dihexadec-9-enoyl-sn-glycerol 3-phosphate → 1-hexadec-9-enoyl-sn-glycerol 3-phosphate + H+ + Hexadecenoate (n-C16:1) in the periplasm. Phospholipase A2 (phosphatidate, n-C16:1) (periplasm), no gene assigned.
- 1-hexadec-9-enoyl-sn-glycerol 3-phosphate + H2O → Glycerol 3-phosphate + H+ + Hexadecenoate (n-C16:1) in the periplasm. Lysophospholipase L1 (2-acylglycerophosphotidate, n-C16:1) (periplasm), encoded by WP_026802617.1.
- 2 Phosphatidylglycerol (dioctadecanoyl, n-C18:0) ⇌ Cardiolipin (tetraoctadecanoyl, n-C18:0) + Glycerol in the periplasm. Cardiolipin synthase (periplasmic, n-C18:0), encoded by WP_022969534.1 or WP_022969579.1 or WP_026802573.1.
- Cardiolipin (tetraoctadecanoyl, n-C18:0) + H2O → H+ + 1,2-dioctadecanoyl-sn-glycerol 3-phosphate + Phosphatidylglycerol (dioctadecanoyl, n-C18:0) in the periplasm. Cardiolipin hydrolase (periplasm, n-C18:0), no gene assigned.
- H2O + 1,2-dioctadecanoyl-sn-glycerol 3-phosphate → 1-octadecanoyl-sn-glycerol 3-phosphate + H+ + Octadecanoate (n-C18:0) in the periplasm. Phospholipase A2 (phosphatidate, n-C18:0) (periplasm) (EC 3.1.1.4), no gene assigned.
- 1-octadecanoyl-sn-glycerol 3-phosphate + H2O → Glycerol 3-phosphate + H+ + Octadecanoate (n-C18:0) in the periplasm. Lysophospholipase L1 (2-acylglycerophosphotidate, n-C18:0) (periplasm) (EC 3.1.1.5), encoded by WP_026802617.1.
- 2 Phosphatidylglycerol (dioctadec-11-enoyl, n-C18:1) ⇌ Cardiolipin (tetraoctadec-11-enoyl, n-C18:1) + Glycerol in the periplasm. Cardiolipin synthase (periplasmic, n-C18:1), encoded by WP_022969534.1 or WP_022969579.1 or WP_026802573.1.
- Cardiolipin (tetraoctadec-11-enoyl, n-C18:1) + H2O → H+ + 1,2-dioctadec-11-enoyl-sn-glycerol 3-phosphate + Phosphatidylglycerol (dioctadec-11-enoyl, n-C18:1) in the periplasm. Cardiolipin hydrolase (periplasm, n-C18:1), no gene assigned.
- H2O + 1,2-dioctadec-11-enoyl-sn-glycerol 3-phosphate → 1-octadec-11-enoyl-sn-glycerol 3-phosphate + H+ + Octadecenoate (n-C18:1) in the periplasm. Phospholipase A2 (phosphatidate, n-C18:1) (periplasm), no gene assigned.
- 1-octadec-11-enoyl-sn-glycerol 3-phosphate + H2O → Glycerol 3-phosphate + H+ + Octadecenoate (n-C18:1) in the periplasm. Lysophospholipase L1 (2-acylglycerophosphotidate, n-C18:1) (periplasm), encoded by WP_026802617.1.
- H2O + Phosphatidylglycerophosphate (ditetradecanoyl, n-C14:0) → Phosphatidylglycerol (ditetradecanoyl, n-C14:0) + Phosphate in the periplasm. Phosphatidylglycerol phosphate phosphatase (periplasm, n-C14:0), encoded by WP_022967885.1 or WP_022970122.1.
- H2O + Phosphatidylglycerophosphate (ditetradec-7-enoyl, n-C14:1) → Phosphatidylglycerol (ditetradec-7-enoyl, n-C14:1) + Phosphate in the periplasm. Phosphatidylglycerol phosphate phosphatase (periplasm, n-C14:1), encoded by WP_022967885.1 or WP_022970122.1.
- H2O + Phosphatidylglycerophosphate (dihexadecanoyl, n-C16:0) → Phosphatidylglycerol (dihexadecanoyl, n-C16:0) + Phosphate in the periplasm. Phosphatidylglycerol phosphate phosphatase (periplasm, n-C16:0) (EC 3.1.3.27), encoded by WP_022967885.1 or WP_022970122.1.
- H2O + Phosphatidylglycerophosphate (dihexadec-9-enoyl, n-C16:1) → Phosphatidylglycerol (dihexadec-9-enoyl, n-C16:1) + Phosphate in the periplasm. Phosphatidylglycerol phosphate phosphatase (periplasm, n-C16:1) (EC 3.1.3.27), encoded by WP_022967885.1 or WP_022970122.1.
- H2O + Phosphatidylglycerophosphate (dioctadecanoyl, n-C18:0) → Phosphatidylglycerol (dioctadecanoyl, n-C18:0) + Phosphate in the periplasm. Phosphatidylglycerol phosphate phosphatase (periplasm, n-C18:0) (EC 3.1.3.27), encoded by WP_022967885.1 or WP_022970122.1.
- H2O + Phosphatidylglycerophosphate (dioctadec-11-enoyl, n-C18:1) → Phosphatidylglycerol (dioctadec-11-enoyl, n-C18:1) + Phosphate in the periplasm. Phosphatidylglycerol phosphate phosphatase (periplasm, n-C18:1) (EC 3.1.3.27), encoded by WP_022967885.1 or WP_022970122.1.
- H2O + Phosphatidylethanolamine (ditetradecanoyl, n-C14:0) → 2-Acyl-sn-glycero-3-phosphoethanolamine (n-C14:0) + H+ + Tetradecanoate (n-C14:0) in the periplasm. Phospholipase A1 (phosphatidylethanolamine, n-C14:0) (periplasm), no gene assigned.
- H2O + Phosphatidylethanolamine (ditetradec-7-enoyl, n-C14:1) → 2-Acyl-sn-glycero-3-phosphoethanolamine (n-C14:1) + H+ + Tetradecenoate (n-C14:1) in the periplasm. Phospholipase A1 (phosphatidylethanolamine, n-C14:1) (periplasm), no gene assigned.
- H2O + Phosphatidylethanolamine (didodecanoyl, n-C12:0) → 1-Acyl-sn-glycero-3-phosphoethanolamine (n-C12:0) + Dodecanoate (n-C12:0) + H+ in the periplasm. Phospholipase A2 (phosphatidylethanolamine, n-C12:0) (periplasm), no gene assigned.
- 1-Acyl-sn-glycero-3-phosphoethanolamine (n-C12:0) + H2O → Dodecanoate (n-C12:0) + Sn-Glycero-3-phosphoethanolamine + H+ in the periplasm. Lysophospholipase L1 (2-acylglycerophosphoethanolamine, n-C12:0) (periplasm), encoded by WP_026802617.1.
- H2O + Phosphatidylethanolamine (dihexadecanoyl, n-C16:0) → 1-Acyl-sn-glycero-3-phosphoethanolamine (n-C16:0) + H+ + Hexadecanoate (n-C16:0) in the periplasm. Phospholipase A2 (phosphatidylethanolamine, n-C16:0) (periplasm), no gene assigned.
- 1-Acyl-sn-glycero-3-phosphoethanolamine (n-C16:0) + H2O → Sn-Glycero-3-phosphoethanolamine + H+ + Hexadecanoate (n-C16:0) in the periplasm. Lysophospholipase L1 (2-acylglycerophosphoethanolamine, n-C16:0) (periplasm), encoded by WP_026802617.1.
- H2O + Phosphatidylethanolamine (dihexadec-9enoyl, n-C16:1) → 1-Acyl-sn-glycero-3-phosphoethanolamine (n-C16:1) + H+ + Hexadecenoate (n-C16:1) in the periplasm. Phospholipase A2 (phosphatidylethanolamine, n-C16:1) (periplasm), no gene assigned.
- 1-Acyl-sn-glycero-3-phosphoethanolamine (n-C16:1) + H2O → Sn-Glycero-3-phosphoethanolamine + H+ + Hexadecenoate (n-C16:1) in the periplasm. Lysophospholipase L1 (2-acylglycerophosphoethanolamine, n-C16:1) (periplasm), encoded by WP_026802617.1.
- H2O + Phosphatidylethanolamine (dioctadecanoyl, n-C18:0) → 1-Acyl-sn-glycero-3-phosphoethanolamine (n-C18:0) + H+ + Octadecanoate (n-C18:0) in the periplasm. Phospholipase A2 (phosphatidylethanolamine, n-C18:0) (periplasm), no gene assigned.
- 1-Acyl-sn-glycero-3-phosphoethanolamine (n-C18:0) + H2O → Sn-Glycero-3-phosphoethanolamine + H+ + Octadecanoate (n-C18:0) in the periplasm. Lysophospholipase L1 (2-acylglycerophosphoethanolamine, n-C18:0) (periplasm), encoded by WP_026802617.1.
- H2O + Phosphatidylethanolamine (dioctadec-11-enoyl, n-C18:1) → 1-Acyl-sn-glycero-3-phosphoethanolamine (n-C18:1) + H+ + Octadecenoate (n-C18:1) in the periplasm. Phospholipase A2 (phosphatidylethanolamine, n-C18:1) (periplasm), no gene assigned.
- 1-Acyl-sn-glycero-3-phosphoethanolamine (n-C18:1) + H2O → Sn-Glycero-3-phosphoethanolamine + H+ + Octadecenoate (n-C18:1) in the periplasm. Lysophospholipase L1 (2-acylglycerophosphoethanolamine, n-C18:1) (periplasm), encoded by WP_026802617.1.

Subsystem: Glycerophospholipid metabolism